Cobalamin transport and metabolism - Neodiprion lecontei (redheaded pine sawfly)
KEGG pathway nlo04980
Organism: Neodiprion lecontei (redheaded pine sawfly) (Eukaryotes > Animals > Insects > Hymenoptera)
Genes are placed on KEGG's reference pathway by orthology. The organism may not use every step.
Class: Organismal Systems > Digestive system

Interactions and regulation (reference wiring, genes placed by orthology)
  107217561 [ZNF143_76] binds Hcf.
  107224076 [MMAB] activates Cob(II)alamin by binding.
  Cob(II)alamin binds 107224284 [MMADHC].
  Cob(II)alamin activates 107224284 [MMADHC] by binding.
  107224284 [MMADHC] changes state to Cob(II)alamin.

Genes
  107224284: cobalamin trafficking protein CblD [K26006]
  107224076: corrinoid adenosyltransferase isoform X1 [K00798; EC 2.5.1.17]
  107217561: zinc finger protein 143 isoform X3 [K20828]
  Hcf (107217229): host cell factor 1 isoform X1 [K14966]
  Prx2 (107226298): peroxiredoxin 1 [K13279; EC 1.11.1.24]
